XMP biosynthesis via de novo pathway in Labedella phragmitis

Class: Purine metabolism. Proteins placed by automatic annotation (unreviewed entries).

Sub-pathway: XMP from IMP
Step 1 of 1: IMP dehydrogenase (EC 1.1.1.205). Genes: guaB (ELQ90_11390, A0A3S3ZNG6)
  IMP + NAD(+) + H2O = XMP + NADH + H(+) [RHEA:11708]
